# Nicotinate and nicotinamide metabolism - Proteus terrae subsp. cibarius
KEGG pathway pcib00760
Organism: Proteus terrae subsp. cibarius (Prokaryotes > Bacteria > Enterobacteria > Proteus)
The steps and any description are KEGG's general ones. This genome's genes are matched to them by orthology.
Class: Metabolism > Metabolism of cofactors and vitamins

[Reactions]
  Nicotinate D-ribonucleotide <=> Deamino-NAD+. ATP + Nicotinate D-ribonucleotide <=> Diphosphate + Deamino-NAD+ (R03005, EC 2.7.7.1, 2.7.7.18). Catalysed by nicotinate-nucleotide adenylyltransferase: nadD (F9282_04720); HTH-type transcriptional regulator, transcriptional repressor of NAD biosynthesis genes: nadR (F9282_16735).
  Deamino-NAD+ => NAD+. ATP + Deamino-NAD+ + L-Glutamine + H2O <=> AMP + Diphosphate + NAD+ + L-Glutamate (R00257, EC 6.3.5.1). Catalysed by NAD+ synthase (glutamine-hydrolysing): F9282_13120.
  Succinate semialdehyde => Succinate. Succinate semialdehyde + NAD+ + H2O <=> Succinate + NADH + H+ (R00713, EC 1.2.1.16). Catalysed by succinate-semialdehyde dehydrogenase / glutarate-semialdehyde dehydrogenase: F9282_01285.
  Succinate semialdehyde => Succinate. Succinate semialdehyde + NADP+ + H2O <=> Succinate + NADPH + H+ (R00714, EC 1.2.1.16, 1.2.1.79). Catalysed by succinate-semialdehyde dehydrogenase / glutarate-semialdehyde dehydrogenase: F9282_01285.
  Nicotinate D-ribonucleotide <=> Nicotinate. Nicotinate D-ribonucleotide + Diphosphate + ADP + Orthophosphate <=> Nicotinate + 5-Phospho-alpha-D-ribose 1-diphosphate + ATP + H2O + H+ (R01724, EC 6.3.4.21). Catalysed by nicotinate phosphoribosyltransferase: pncB (F9282_05910).
  Nicotinate D-ribonucleotide => Nicotinate D-ribonucleoside. Nicotinate D-ribonucleotide + H2O <=> Nicotinate D-ribonucleoside + Orthophosphate (R03346, EC 3.1.3.5). Catalysed by 5'-nucleotidase: F9282_06520, F9282_03070; 5'/3'-nucleotidase: surE (F9282_15050); 5'-nucleotidase / UDP-sugar diphosphatase: F9282_14765.
  Nicotinate D-ribonucleoside <=> Nicotinate. Nicotinate D-ribonucleoside + Orthophosphate <=> Nicotinate + alpha-D-Ribose 1-phosphate + H+ (R02295, EC 2.4.2.1). Catalysed by purine-nucleoside phosphorylase: deoD (F9282_16030).
  Deamino-NAD+ => Nicotinate D-ribonucleotide. Deamino-NAD+ + H2O <=> AMP + Nicotinate D-ribonucleotide (R03004, EC 3.6.1.22, 3.6.1.9). Catalysed by NAD+ diphosphatase: nudC (F9282_18045); nucleoside triphosphate diphosphatase: mazG (F9282_03825).
  Nicotinamide => Nicotinate. Nicotinamide + H2O <=> Nicotinate + Ammonia (R01268, EC 3.5.1.19). Catalysed by nicotinamidase/pyrazinamidase: pncA (F9282_10735).
  NAD+ => Nicotinamide D-ribonucleotide. NAD+ + H2O <=> AMP + Nicotinamide D-ribonucleotide (R00103, EC 3.6.1.22, 3.6.1.9). Catalysed by NAD+ diphosphatase: nudC; nucleoside triphosphate diphosphatase: mazG.
  Nicotinamide D-ribonucleotide <=> NAD+. ATP + Nicotinamide D-ribonucleotide <=> Diphosphate + NAD+ (R00137, EC 2.7.7.1, 2.7.7.18). Catalysed by nicotinate-nucleotide adenylyltransferase: nadD; HTH-type transcriptional regulator, transcriptional repressor of NAD biosynthesis genes: nadR.
  NAD+ => NADP+. ATP + NAD+ <=> ADP + NADP+ (R00104, EC 2.7.1.23). Catalysed by NAD+ kinase: nadK (F9282_13275).
  NAD+ <=> NADP+. NADPH + NAD+ <=> NADP+ + NADH (R00112, EC 1.6.1.1). Catalysed by NAD(P) transhydrogenase: F9282_00535.
  NAD+ => Nicotinamide. NAD+ + Histone N6-acetyl-L-lysine + H2O <=> Nicotinamide + Histone-L-lysine + O-Acetyl-ADP-ribose + H+ (R10633, EC 2.3.1.286). Catalysed by NAD-dependent protein deacetylase/lipoamidase: cobB (F9282_07640).
  NAD+ => Nicotinamide. NAD+ + Protein N6-acetyl-L-lysine + H2O <=> Nicotinamide + Protein lysine + O-Acetyl-ADP-ribose + H+ (R10634, EC 2.3.1.286). Catalysed by NAD-dependent protein deacetylase/lipoamidase: cobB.
  NAD+ <=> NADP+. NADPH + NAD+ + H+ <=> NADP+ + NADH + H+ (R13176, EC 7.1.1.1). Catalysed by proton-translocating NAD(P)+ transhydrogenase subunit alpha: pntA (F9282_09825); proton-translocating NAD(P)+ transhydrogenase subunit beta: pntB (F9282_09820).
  Nicotinamide D-ribonucleotide => Nicotinate D-ribonucleotide. Nicotinamide D-ribonucleotide + H2O <=> Nicotinate D-ribonucleotide + Ammonia (R02322, EC 3.5.1.42). Catalysed by nicotinamide-nucleotide amidase: pncC (F9282_04380).
  Nicotinamide D-ribonucleotide => Nicotinamide-beta-riboside. Nicotinamide D-ribonucleotide + H2O <=> Nicotinamide-beta-riboside + Orthophosphate (R02323, EC 3.1.3.5). Catalysed by 5'-nucleotidase: F9282_06520, F9282_03070; 5'/3'-nucleotidase: surE; 5'-nucleotidase / UDP-sugar diphosphatase: F9282_14765.
  Nicotinamide-beta-riboside <=> Nicotinamide. Nicotinamide-beta-riboside + Orthophosphate <=> Nicotinamide + alpha-D-Ribose 1-phosphate (R02294, EC 2.4.2.1). Catalysed by purine-nucleoside phosphorylase: deoD.
  Nicotinamide-beta-riboside => Nicotinamide D-ribonucleotide. ATP + Nicotinamide-beta-riboside <=> ADP + Nicotinamide D-ribonucleotide (R02324, EC 2.7.1.22). Catalysed by HTH-type transcriptional regulator, transcriptional repressor of NAD biosynthesis genes: nadR.
